MapMan bin: Vesicle trafficking > post-Golgi trafficking > vesicle tethering > GARP/EARP complexes > component VPS51/UNH
Species: Helianthus annuus
Database: MapMan bin assignment (PLAZA 5.0)
Identifier: 22.3.4.8.1
Parent bin: Vesicle trafficking > post-Golgi trafficking > vesicle tethering > GARP/EARP complexes

Genes assigned to this bin (1):
- HanXRQChr15g0464131
